Organism: Elaeis guineensis
Source: MapMan bin assignment (PLAZA 5.0)

Genes assigned to this bin (2):
- p5.00_sc00074_p0073
- p5.00_sc00352_p0001

MapMan bin: Chromatin organisation > DNA methylation > RNA-directed DNA methylation (RdDM) pathway > endoribonuclease (DCL3)
Identifier: 12.5.1.8
Parent bin: Chromatin organisation > DNA methylation > RNA-directed DNA methylation (RdDM) pathway
